MapMan bin: Lipid metabolism > sphingolipid biosynthesis > glycosylinositol phosphorylceramide (GIPC) biosynthesis > inositol phosphorylceramide synthase (IPCS)
Species: Physcomitrium patens
Database: MapMan bin assignment (PLAZA 5.0)
Identifier: 5.4.14.1
Parent bin: Lipid metabolism > sphingolipid biosynthesis > glycosylinositol phosphorylceramide (GIPC) biosynthesis

Genes assigned to this bin (3):
- LOC112275922 (phosphatidylinositol:ceramide inositolphosphotransferase)
- LOC112286074 (phosphatidylinositol:ceramide inositolphosphotransferase)
- LOC141044620 (phosphatidylinositol:ceramide inositolphosphotransferase-like)
